Pathway: Chloroalkane and chloroalkene degradation - Schleiferilactobacillus harbinensis
KEGG pathway lhb00625
Organism: Schleiferilactobacillus harbinensis (Prokaryotes > Bacteria > Bacilli > Schleiferilactobacillus)
Derived from the reference map by orthology, which does not show that the pathway is active here.
Class: Metabolism > Xenobiotics biodegradation and metabolism

## Reactions
- Chloroacetic acid => Glycolate. Chloroacetic acid + H2O <=> Glycolate + Hydrochloric acid (R05287, EC 3.8.1.2). Catalysed by 2-haloacid dehalogenase: D1010_02210.
- trans-3-Chloro-2-propene-1-ol => trans-3-Chloroallyl aldehyde. trans-3-Chloro-2-propene-1-ol + NAD+ <=> trans-3-Chloroallyl aldehyde + NADH + H+ (R05233, EC 1.1.1.1). Catalysed by alcohol dehydrogenase: D1010_01700; acetaldehyde dehydrogenase / alcohol dehydrogenase: adhE (D1010_11100), D1010_14405; alcohol dehydrogenase, propanol-preferring: adhP (D1010_16475).
- cis-3-Chloro-2-propene-1-ol => cis-3-Chloroallyl aldehyde. cis-3-Chloro-2-propene-1-ol + NAD+ <=> cis-3-Chloroallyl aldehyde + NADH + H+ (R05234, EC 1.1.1.1). Catalysed by alcohol dehydrogenase: D1010_01700; acetaldehyde dehydrogenase / alcohol dehydrogenase: adhE, D1010_14405; alcohol dehydrogenase, propanol-preferring: adhP.
